Organism: Paenibacillus sacheonensis. Proteins placed by automatic annotation (unreviewed entries).

Sub-pathway: (S)-tetrahydrodipicolinate from L-aspartate
Step 1 of 4: aspartate kinase (EC 2.7.2.4). Genes: GT003_07980 (A0A7X4YM74), dapG (GT003_09500, A0A7X5C0F6)
  L-aspartate + ATP = 4-phospho-L-aspartate + ADP [RHEA:23776]
Step 2 of 4: aspartate-semialdehyde dehydrogenase (EC 1.2.1.11). Genes: asd (GT003_09495, A0A7X4YPI9)
  L-aspartate 4-semialdehyde + phosphate + NADP(+) = 4-phospho-L-aspartate + NADPH + H(+) [RHEA:24284]
Step 3 of 4: 4-hydroxy-tetrahydrodipicolinate synthase (EC 4.3.3.7). Genes: dapA (GT003_20115, A0A7X4YRN8), dapA (GT003_09505, A0A7X5BY85)
  L-aspartate 4-semialdehyde + pyruvate = (2S,4S)-4-hydroxy-2,3,4,5-tetrahydrodipicolinate + H2O + H(+) [RHEA:34171]
Step 4 of 4: 4-hydroxy-tetrahydrodipicolinate reductase (EC 1.17.1.8). Genes: dapB (GT003_08760, A0A7X5BW49)
  (S)-2,3,4,5-tetrahydrodipicolinate + NAD(+) + H2O = (2S,4S)-4-hydroxy-2,3,4,5-tetrahydrodipicolinate + NADH + H(+) [RHEA:35323]
  (S)-2,3,4,5-tetrahydrodipicolinate + NADP(+) + H2O = (2S,4S)-4-hydroxy-2,3,4,5-tetrahydrodipicolinate + NADPH + H(+) [RHEA:35331]

Sub-pathway: DL-2,6-diaminopimelate from (S)-tetrahydrodipicolinate
Step 1 of 1: diaminopimelate dehydrogenase (EC 1.4.1.16). Genes: GT003_20315 (A0A7X4YRQ9)
  meso-2,6-diaminopimelate + NADP(+) + H2O = (S)-2-amino-6-oxoheptanedioate + NH4(+) + NADPH + H(+) [RHEA:13561]

Sub-pathway: LL-2,6-diaminopimelate from (S)-tetrahydrodipicolinate (aminotransferase route)
Step 1 of 1: LL-diaminopimelate aminotransferase (EC 2.6.1.83). Genes: GT003_24690 (A0A7X4YTC7)
  (2S,6S)-2,6-diaminopimelate + 2-oxoglutarate = (S)-2,3,4,5-tetrahydrodipicolinate + L-glutamate + H2O + H(+) [RHEA:23988]

Sub-pathway: LL-2,6-diaminopimelate from (S)-tetrahydrodipicolinate (succinylase route)
Step 3 of 3: succinyl-diaminopimelate desuccinylase (EC 3.5.1.18). Genes: GT003_22710 (A0A7X4YSL7)
  N-succinyl-(2S,6S)-2,6-diaminopimelate + H2O = (2S,6S)-2,6-diaminopimelate + succinate [RHEA:22608]

Sub-pathway: DL-2,6-diaminopimelate from LL-2,6-diaminopimelate
Step 1 of 1: diaminopimelate epimerase (EC 5.1.1.7). Genes: dapF (GT003_19495, A0A7X4YRL0)
  (2S,6S)-2,6-diaminopimelate = meso-2,6-diaminopimelate [RHEA:15393]

Sub-pathway: L-lysine from DL-2,6-diaminopimelate
Step 1 of 1: diaminopimelate decarboxylase (EC 4.1.1.20). Genes: lysA (GT003_08310, A0A7X5C125)
  meso-2,6-diaminopimelate + H(+) = L-lysine + CO2 [RHEA:15101]

Pathway: L-lysine biosynthesis via DAP pathway (amino-acid biosynthesis) in Paenibacillus sacheonensis.
